Target: Bhmt2
Organism: Rattus norvegicus (translated from human by orthology)
Identifier: A0A8I5XVF4

Regulation collected from pathway and interaction resources:
1. E2f4 regulates transcription of Bhmt2 [HTRIdb; PMID 17531812]